Pathway: Folate biosynthesis - Subtercola endophyticus
KEGG pathway suba00790
Organism: Subtercola endophyticus (Prokaryotes > Bacteria > Actinomycetota > Subtercola)
Genes are placed on KEGG's reference pathway by orthology. The organism may not use every step.
Class: Metabolism > Metabolism of cofactors and vitamins

[Tetrahydrofolate biosynthesis, mediated by ribA and trpF, GTP => THF (module M00840, partly present)]
1. GTP => 2,5-Diamino-6-(5-phospho-D-ribosylamino)pyrimidin-4(3H)-one. GTP + 4 H2O <=> Formate + 2,5-Diamino-6-(5-phospho-D-ribosylamino)pyrimidin-4(3H)-one + 2 Orthophosphate (R00425, EC 3.5.4.25). Catalysed by 3,4-dihydroxy 2-butanone 4-phosphate synthase / GTP cyclohydrolase II: ribA (LQ955_12175).
2. 2,5-Diamino-6-(5-phospho-D-ribosylamino)pyrimidin-4(3H)-one => Dihydroneopterin phosphate. Reaction R11072. No gene is listed for this step.
3. Dihydroneopterin phosphate => 7,8-Dihydroneopterin. Reaction R04621. No gene is listed for this step.
4. 7,8-Dihydroneopterin => 6-(Hydroxymethyl)-7,8-dihydropterin. 7,8-Dihydroneopterin <=> Glycolaldehyde + 6-(Hydroxymethyl)-7,8-dihydropterin (R03504, EC 4.1.2.25). Catalysed by 7,8-dihydroneopterin aldolase/epimerase/oxygenase: folB (LQ955_19170).
5. 6-(Hydroxymethyl)-7,8-dihydropterin => 6-Hydroxymethyl-7,8-dihydropterin diphosphate. ATP + 6-(Hydroxymethyl)-7,8-dihydropterin <=> AMP + 6-Hydroxymethyl-7,8-dihydropterin diphosphate (R03503, EC 2.7.6.3). Catalysed by 2-amino-4-hydroxy-6-hydroxymethyldihydropteridine diphosphokinase: folK (LQ955_19175).
6. From the product of step 4: 6-(Hydroxymethyl)-7,8-dihydropterin => Dihydropteroate. 6-(Hydroxymethyl)-7,8-dihydropterin + 4-Aminobenzoate <=> Dihydropteroate + H2O (R03066, EC 2.5.1.15). Catalysed by dihydropteroate synthase: folP (LQ955_19165).
7. From the product of step 5: 6-Hydroxymethyl-7,8-dihydropterin diphosphate => Dihydropteroate. 6-Hydroxymethyl-7,8-dihydropterin diphosphate + 4-Aminobenzoate <=> Diphosphate + Dihydropteroate (R03067, EC 2.5.1.15). Catalysed by dihydropteroate synthase: folP.
8. Dihydropteroate => Dihydrofolate. ATP + Dihydropteroate + L-Glutamate <=> ADP + Orthophosphate + Dihydrofolate (R02237, EC 6.3.2.12, 6.3.2.17). Catalysed by dihydrofolate synthase / folylpolyglutamate synthase: LQ955_09030.
9. Dihydrofolate <=> Tetrahydrofolate. Tetrahydrofolate + NAD+ <=> Dihydrofolate + NADH + H+ (R00936, EC 1.5.1.3). Catalysed by dihydrofolate reductase: LQ955_00150. Alternatively: Tetrahydrofolate + NADP+ <=> Dihydrofolate + NADPH + H+ (R00939, EC 1.5.1.3). Catalysed by dihydrofolate reductase: LQ955_00150.

[Molybdenum cofactor biosynthesis, GTP => molybdenum cofactor (module M00880, partly present)]
1. GTP => (8S)-3',8-Cyclo-7,8-dihydroguanosine 5'-triphosphate. GTP + S-Adenosyl-L-methionine + Reduced acceptor <=> (8S)-3',8-Cyclo-7,8-dihydroguanosine 5'-triphosphate + 5'-Deoxyadenosine + L-Methionine + Acceptor (R09394, EC 4.1.99.22). Catalysed by GTP 3',8-cyclase: moaA (LQ955_09890).
2. (8S)-3',8-Cyclo-7,8-dihydroguanosine 5'-triphosphate => Precursor Z. (8S)-3',8-Cyclo-7,8-dihydroguanosine 5'-triphosphate + H2O <=> Precursor Z + Diphosphate (R11372, EC 4.6.1.17). Catalysed by cyclic pyranopterin monophosphate synthase: moaC (LQ955_09900).
3. Precursor Z => Molybdopterin. Precursor Z + 2 Thiocarboxy-[sulfur-carrier protein] <=> Molybdopterin + 2 Sulfur-carrier protein (R09395, EC 2.8.1.12). Catalysed by molybdopterin synthase catalytic subunit: LQ955_09910.
4. Molybdopterin => Adenylated molybdopterin. Reaction R09726. No gene is listed for this step.
5. Adenylated molybdopterin => Molybdoenzyme molybdenum cofactor. Adenylated molybdopterin + Molybdate <=> Molybdoenzyme molybdenum cofactor + AMP + H2O (R09735, EC 2.10.1.1). Catalysed by molybdopterin molybdotransferase: LQ955_09895.

[Further reactions]
* 7,8-Dihydroneopterin => 7,8-Dihydroxanthopterin. 7,8-Dihydroneopterin + Oxygen <=> 7,8-Dihydroxanthopterin + Formate + Glycolaldehyde (R11037, EC 1.13.11.81). Catalysed by 7,8-dihydroneopterin aldolase/epimerase/oxygenase: folB.
* 7,8-Dihydroneopterin <=> 7,8-Dihydromonapterin (R11073, EC 5.1.99.8). Catalysed by 7,8-dihydroneopterin aldolase/epimerase/oxygenase: folB.
* Dihydrofolate <=> Folate. Dihydrofolate + NAD+ <=> Folate + NADH + H+ (R02235, EC 1.5.1.3). Catalysed by dihydrofolate reductase: LQ955_00150.
* Folate => Tetrahydrofolate. Tetrahydrofolate + 2 NAD+ <=> Folate + 2 NADH + 2 H+ (R00937, EC 1.5.1.3). Catalysed by dihydrofolate reductase: LQ955_00150.
* Tetrahydrofolate <=> THF-L-glutamate. ATP + Tetrahydrofolate + L-Glutamate <=> ADP + Orthophosphate + THF-L-glutamate (R00942, EC 6.3.2.17). Catalysed by dihydrofolate synthase / folylpolyglutamate synthase: LQ955_09030.
* Folate => Tetrahydrofolate. Tetrahydrofolate + 2 NADP+ <=> Folate + 2 NADPH + 2 H+ (R00940, EC 1.5.1.3). Catalysed by dihydrofolate reductase: LQ955_00150.
* Dihydrofolate <=> Folate. Dihydrofolate + NADP+ <=> Folate + NADPH + H+ (R02236, EC 1.5.1.3). Catalysed by dihydrofolate reductase: LQ955_00150.
* 7,8-Dihydrobiopterin => Tetrahydrobiopterin. Tetrahydrobiopterin + NADP+ <=> 7,8-Dihydrobiopterin + NADPH + H+ (R11765, EC 1.5.1.3). Catalysed by dihydrofolate reductase: LQ955_00150.
* Chorismate => 4-Amino-4-deoxychorismate. Chorismate + L-Glutamine <=> 4-Amino-4-deoxychorismate + L-Glutamate (R01716, EC 2.6.1.85). Catalysed by para-aminobenzoate synthetase component II: LQ955_15420; para-aminobenzoate synthetase: pabB (LQ955_08505).
* 4-Amino-4-deoxychorismate => 4-Aminobenzoate. 4-Amino-4-deoxychorismate <=> 4-Aminobenzoate + Pyruvate (R05553, EC 4.1.3.38). Catalysed by 4-amino-4-deoxychorismate lyase: LQ955_07085.
* THF-polyglutamate <=> THF-polyglutamate. ATP + THF-polyglutamate(n) + L-Glutamate <=> ADP + Orthophosphate + THF-polyglutamate(n+1) (R04241, EC 6.3.2.17). Catalysed by dihydrofolate synthase / folylpolyglutamate synthase: LQ955_09030.

[Compounds on the reference map, across all species]
GTP; Tetrahydrofolate; 5-Phospho-alpha-D-ribose 1-diphosphate; 4-Hydroxybenzoate; Chorismate; Glycolaldehyde; Dihydrobiopterin; Tetrahydrobiopterin; Dihydrofolate; Folate; 4-Aminobenzoate; Sepiapterin; Dihydropteroate; 5,6,7,8-Tetrahydromethanopterin; 6-(Hydroxymethyl)-7,8-dihydropterin; 2,5-Diamino-6-(5-phospho-D-ribosylamino)pyrimidin-4(3H)-one; Pyrimidodiazepine; 7,8-Dihydrobiopterin; THF-polyglutamate; 6-Pyruvoyltetrahydropterin; 6-Lactoyl-5,6,7,8-tetrahydropterin; 6-Hydroxymethyl-7,8-dihydropterin diphosphate; 7,8-Dihydroneopterin; 7,8-Dihydroneopterin 3'-triphosphate; Formamidopyrimidine nucleoside triphosphate; 2,5-Diaminopyrimidine nucleoside triphosphate; Molybdopterin; Dihydroneopterin phosphate; Neopterin; 7,8-Dihydromethanopterin; 2,5-Diamino-6-(5'-triphosphoryl-3',4'-trihydroxy-2'-oxopentyl)-amino-4-oxopyrimidine; Biopterin; THF-L-glutamate; 4-Amino-4-deoxychorismate; 4a-Hydroxytetrahydrobiopterin; 7-Cyano-7-carbaguanine; 7-Aminomethyl-7-carbaguanine; Molybdoenzyme molybdenum cofactor; Precursor Z; Tetrahydrosarcinapterin; Adenylated molybdopterin; Guanylyl molybdenum cofactor; 6-Carboxy-5,6,7,8-tetrahydropterin; 7-Carboxy-7-carbaguanine; L-threo-Tetrahydrobiopterin; 4-(beta-D-Ribofuranosyl)aniline 5'-phosphate; N-[(7,8-Dihydropterin-6-yl)methyl]-4-(beta-D-ribofuranosyl)aniline 5'-phosphate; 7,8-Dihydroneopterin 2'-phosphate; 7,8-Dihydroneopterin 2',3'-cyclic phosphate; 5,6,7,8-Tetrahydromonapterin; 7,8-Dihydromonapterin; 7,8-Dihydroxanthopterin; 7,8-Dihydromonapterin 3'-triphosphate; 4-(beta-D-Ribofuranosyl)phenol 5'-phosphate; (8S)-3',8-Cyclo-7,8-dihydroguanosine 5'-triphosphate; Cytidylyl molybdenum cofactor; Thio-molybdenum cofactor; 6-(1'-Hydroxy-2'-oxopropyl)-tetrahydropterin

[Related pathways]
* Purine metabolism; Benzoate degradation; Phenylalanine, tyrosine and tryptophan biosynthesis; One carbon pool by folate; Methane metabolism
